Carbohydrate-active enzymes of one genome, by CAZy family (locus or protein name [GenBank protein]).
Glycoside Hydrolases (GH) in 51 proteins; GlycosylTransferases (GT) in 44 proteins; Carbohydrate Esterases (CE) in 6 proteins; Carbohydrate-Binding Modules (CBM) in 8 proteins

GH1 (2): FEL02_22640 [QFW87252.1]; FEL02_21595 [QFW87071.1]
GH2 (2): FEL02_23555 (EbgA) [QFW87407.1]; FEL02_05715 [QFW84270.1]
GH3 (2): FEL02_10840 (NagZ) [QFW85187.1]; FEL02_18700 (BglX) [QFW86544.1]
GH4 (3): FEL02_27010 [QFW88048.1]; FEL02_15705 [QFW86025.1]; FEL02_02125 (MelA) [QFW83635.1]
GH8 (1): FEL02_25910 (BcsZ) [QFW87848.1]
GH13 (3): FEL02_16875 (AmyA) [QFW86239.1]; FEL02_02755 (TreC) [QFW83749.1]; FEL02_26150 (MalS) [QFW87890.1]
GH23 (4): FEL02_20790 (MltF) [QFW86935.1]; FEL02_03475 (SltY) [QFW83870.1]; FEL02_12170 (EmtA) [QFW85427.1]; FEL02_22975 (MltC) [QFW88326.1]
GH23+CBM50+CBM50 (1): FEL02_04590 (MltD) [QFW84073.1]
GH24 (9): FEL02_18450 [QFW86501.1]; FEL02_12660 [QFW85502.1]; FEL02_11235 [QFW85259.1]; FEL02_07955 [QFW84675.1]; FEL02_09375 [QFW84932.1]; FEL02_17260 [QFW86302.1]; FEL02_11075 [QFW85229.1]; FEL02_14320 [QFW85796.1]; FEL02_14745 [QFW85856.1]
GH25 (1): FEL02_18130 [QFW86446.1]
GH31 (2): FEL02_00705 (YihQ) [QFW83380.1]; FEL02_26570 (YicI) [QFW87969.1]
GH32 (1): FEL02_19825 [QFW86755.1]
GH37 (1): FEL02_25850 (TreF) [QFW87836.1]
GH63 (1): FEL02_23575 [QFW87411.1]
GH65 (1): FEL02_13175 (YcjT) [QFW85587.1]
GH73 (1): FEL02_10710 (FlgJ) [QFW85161.1]
GH77 (1): FEL02_25140 (MalQ) [QFW87702.1]
GH102 (1): FEL02_22095 (MltA) [QFW87163.1]
GH103 (1): FEL02_21520 (MltB) [QFW87058.1]
GH104 (2): FEL02_05010 [QFW84150.1]; FEL02_11835 [QFW85366.1]
GH127 (1): FEL02_26180 [QFW87895.1]
GH186 (2): FEL02_10550 (MdoG) [QFW88191.1]; FEL02_13495 [QFW85648.1]
GHnc (4): FEL02_26145 [QFW87889.1]; FEL02_22320 [QFW87202.1]; FEL02_26790 (EtgA) [QFW88009.1]; FEL02_10785 (YceG) [QFW85176.1]
GT1 (1): FEL02_10335 [QFW85098.1]
GT2 (10): FEL02_17920 (WcaA) [QFW86409.1]; FEL02_10555 (MdoH) [QFW85132.1]; FEL02_25920 (BcsA) [QFW87850.1]; FEL02_17815 [QFW86389.1]; FEL02_26375 (WaaH) [QFW87931.1]; FEL02_25505 [QFW87774.1]; FEL02_19310 (ArnC) [QFW86658.1]; FEL02_17900 (WcaE) [QFW86405.1]; FEL02_17825 [QFW86391.1]; FEL02_09810 (PgaC) [QFW85009.1]
GT4 (5): FEL02_17845 (WcaL) [QFW86395.1]; FEL02_17800 [QFW86386.1]; FEL02_26440 [QFW87944.1]; FEL02_26415 [QFW87939.1]; FEL02_17875 (WcaI) [QFW86401.1]
GT5 (1): FEL02_25220 (GlgA) [QFW87717.1]
GT8 (2): FEL02_26430 (WaaO) [QFW87942.1]; FEL02_26420 [QFW87940.1]
GT9 (3): FEL02_26400 (RfaF) [QFW87936.1]; FEL02_26445 (RfaQ) [QFW87945.1]; FEL02_26405 (RfaC) [QFW87937.1]
GT19 (1): FEL02_04440 (LpxB) [QFW84049.1]
GT20 (1): FEL02_16545 (OtsA) [QFW86182.1]
GT26 (1): FEL02_00260 (RffM) [QFW83306.1]
GT28 (1): FEL02_03995 (MurG) [QFW83964.1]
GT30 (1): FEL02_26450 [QFW87946.1]
GT35 (2): FEL02_25215 [QFW87716.1]; FEL02_25145 (MalP) [QFW87703.1]
GT44 (1): FEL02_23085 (fragment) [QFW87324.1]
GT51 (4): FEL02_24225 (MtgA) [QFW87534.1]; FEL02_25040 (MrcA) [QFW87682.1]; FEL02_20585 (PbpC) [QFW86895.1]; FEL02_04280 (MrcB) [QFW84019.1]
GT56 (1): FEL02_00250 (RffT) [QFW83304.1]
GT83 (1): FEL02_19325 (ArnT) [QFW86661.1]
GT119 (2): FEL02_07110 (MrdB) [QFW84534.1]; FEL02_03990 (FtsW) [QFW83963.1]
GT120 (1): FEL02_00255 (WzyE) [QFW83305.1]
GT121 (1): FEL02_26410 (RfaL) [QFW87938.1]
GTnc (4): FEL02_06730 (NrfB) [QFW84463.1]; FEL02_17910 (WcaC) [QFW86407.1]; FEL02_08085 (Nleb2) [QFW84697.1]; FEL02_23070 (NleB) [QFW87322.1]
CE4+GH153 (1): FEL02_09815 (PgaB) [QFW85010.1]
CE8 (1): FEL02_07835 [QFW84656.1]
CE9 (2): FEL02_23845 (NagA) [QFW87464.1]; FEL02_07300 (NagA) [QFW84561.1]
CE11 (1): FEL02_04025 (LpxC) [QFW83970.1]
CEnc (1): FEL02_03040 [QFW88126.1]
CBM34+GH13 (1): FEL02_05995 (MalZ) [QFW84324.1]
CBM48+GH13 (2): FEL02_25230 (GlgX) [QFW87719.1]; FEL02_25235 (GlgB) [QFW87720.1]
CBM50 (4): FEL02_22455 [QFW87218.1]; FEL02_16350 (MepM) [QFW86146.1]; FEL02_21715 (NlpD) [QFW87094.1]; FEL02_21330 (KbP) [QFW87025.1]

Name of this entry: Escherichia coli M7638.